# Base excision repair - Lacunisphaera limnophila
KEGG pathway obg03410
Organism: Lacunisphaera limnophila (Prokaryotes > Bacteria > Verrucomicrobiota > Lacunisphaera)
Projected from a reference pathway through KEGG orthologs, so not all of it need apply to this organism.
Class: Genetic Information Processing > Replication and repair

Base excision repair (BER) is the predominant DNA damage repair pathway for the processing of small base lesions, derived from oxidation and alkylation damages. BER is normally defined as DNA repair initiated by lesion-specific DNA glycosylases and completed by either of the two sub-pathways: short-patch BER where only one nucleotide is replaced and long-patch BER where 2-13 nucleotides are replaced. Each sub-pathway of BER relies on the formation of protein complexes that assemble at the site of the DNA lesion and facilitate repair in a coordinated fashion. This process of complex formation appears to provide an increase in specificity and efficiency to the BER pathway, thereby facilitating the maintenance of genome integrity by preventing the accumulation of highly toxic repair intermediates.

## Genes
  Verru16b_01877: hypothetical protein [K03660; EC 3.2.2.-, 4.2.99.18]
  nth (Verru16b_00651): Endonuclease III [K10773; EC 3.2.2.-, 4.2.99.18]
  yfhQ (Verru16b_00044): putative A/G-specific adenine glycosylase YfhQ [K03575; EC 3.2.2.31]
  Verru16b_03122: 3-methyladenine DNA glycosylase [K03652; EC 3.2.2.21]
  mutM (Verru16b_03418): Formamidopyrimidine-DNA glycosylase [K10563; EC 3.2.2.23, 4.2.99.18]
  alkA (Verru16b_03369): DNA-3-methyladenine glycosylase 2 [K01247; EC 3.2.2.21]
  tag (Verru16b_01007): DNA-3-methyladenine glycosylase 1 [K01246; EC 3.2.2.20]
  Verru16b_03399: Uracil DNA glycosylase superfamily protein [K21929; EC 3.2.2.27]
  exoA (Verru16b_01466): Exodeoxyribonuclease [K01142; EC 3.1.11.2]
  recJ (Verru16b_02680): Single-stranded-DNA-specific exonuclease RecJ [K07462; EC 3.1.-.-]
  ligA (Verru16b_00003): DNA ligase [K01972; EC 6.5.1.2]
